AGORA2 Exiguobacterium undae ERR2221363: CoA synthesis
Organism: Exiguobacterium undae ERR2221363
10 reactions and 9 genes.

1. acyl-carrier protein synthase, EC 2.7.8.7
   apoprotein + CoA -> acyl carrier protein + H+ + adenosine 3,5-bismonophosphate(4-)  (cytosol)
   Genes: ERR2221363.contigs.RAST.CDS.1441

2. 3-methyl-2-oxobutanoate hydroxymethyltransferase, EC 2.1.2.11
   3-methyl-2-oxobutanoate + H2O + 5,10-Methylenetetrahydrofolate -> 2-Dehydropantoate + 5,6,7,8-Tetrahydrofolate  (cytosol)
   Genes: ERR2221363.contigs.RAST.CDS.3086

3. 2 dehydropantoate 2 reductase, EC 1.1.1.169
   2-Dehydropantoate + H+ + NADPH <-> NADP+ + (R)-Pantoate  (cytosol)
   Genes: ERR2221363.contigs.RAST.CDS.462 or ERR2221363.contigs.RAST.CDS.2895

4. pantothenate synthase, EC 6.3.2.1
   beta-alanine + ATP + (R)-Pantoate -> AMP + H+ + (R)-Pantothenate + Diphosphate  (cytosol)
   Genes: ERR2221363.contigs.RAST.CDS.3087

5. Pantothenate Kinase, EC 2.7.1.33
   ATP + (R)-Pantothenate -> D-4-Phosphopantothenate + ADP + H+  (cytosol)
   Genes: ERR2221363.contigs.RAST.CDS.185

6. Phosphopantothenate-Cysteine Ligase, EC 6.3.2.-, 6.3.2.5
   D-4-Phosphopantothenate + ATP + L-cysteine -> N-((R)-4-Phosphopantothenoyl)-L-cysteine + AMP + H+ + Diphosphate  (cytosol)
   Genes: ERR2221363.contigs.RAST.CDS.2937

7. Phosphopantothenoylcysteine Decarboxylase, EC 4.1.1.36
   N-((R)-4-Phosphopantothenoyl)-L-cysteine + H+ -> CO2 + Pantetheine 4-phosphate  (cytosol)
   Genes: ERR2221363.contigs.RAST.CDS.2937 and ERR2221363.contigs.RAST.CDS.2937

8. Phosphopantetheine Adenylyltransferase (Ec 2.7.7.3)
   ATP + H+ + Pantetheine 4-phosphate -> Dephospho-CoA + Diphosphate  (cytosol)
   Genes: ERR2221363.contigs.RAST.CDS.2890

9. Dephospho Coenzyme A Kinase, EC 2.7.1.24
   ATP + Dephospho-CoA -> ADP + CoA + H+  (cytosol)
   Genes: ERR2221363.contigs.RAST.CDS.2670

10. (R)-4-Phosphopantothenate:L-Cysteine Ligase Ec:6.3.2.5
   D-4-Phosphopantothenate + CTP + L-cysteine -> N-((R)-4-Phosphopantothenoyl)-L-cysteine + CMP + H+ + Diphosphate  (cytosol)
   Genes: ERR2221363.contigs.RAST.CDS.2937